One subsystem of EMBL GEMs Arcanobacterium urinimassiliense Marseille P3248, a genome-scale metabolic model of Arcanobacterium urinimassiliense Marseille P3248: 39 reactions and 8 genes.
The model file names no subsystems; reactions are grouped by the subsystem or pathway that their identifiers have in BiGG, VMH, KEGG or MetaCyc, so a group may be only a fragment of its pathway.

- 2-Acyl-sn-glycero-3-phosphoethanolamine (n-C12:0) + ATP + Dodecanoate (n-C12:0) => AMP + Phosphatidylethanolamine (didodecanoyl, n-C12:0) + Diphosphate in the cytosol. 2-acyl-glycerophospho-ethanolamine acyltransferase (n-C12:0), encoded by WP_073995730.1.
- 2-Acyl-sn-glycero-3-phosphoethanolamine (n-C14:0) + ATP + Tetradecanoate (n-C14:0) => AMP + Phosphatidylethanolamine (ditetradecanoyl, n-C14:0) + Diphosphate in the cytosol. 2-acyl-glycerophospho-ethanolamine acyltransferase (n-C14:0), encoded by WP_073995730.1.
- 2-Acyl-sn-glycero-3-phosphoethanolamine (n-C14:1) + ATP + Tetradecenoate (n-C14:1) => AMP + Phosphatidylethanolamine (ditetradec-7-enoyl, n-C14:1) + Diphosphate in the cytosol. 2-acyl-glycerophospho-ethanolamine acyltransferase (n-C14:1), encoded by WP_073995730.1.
- 2-Acyl-sn-glycero-3-phosphoethanolamine (n-C16:0) + ATP + Hexadecanoate (n-C16:0) => AMP + Phosphatidylethanolamine (dihexadecanoyl, n-C16:0) + Diphosphate in the cytosol. 2-acyl-glycerophospho-ethanolamine acyltransferase (n-C16:0) (EC 2.3.1.40), encoded by WP_073995730.1.
- 2-Acyl-sn-glycero-3-phosphoethanolamine (n-C16:1) + ATP + Hexadecenoate (n-C16:1) => AMP + Phosphatidylethanolamine (dihexadec-9enoyl, n-C16:1) + Diphosphate in the cytosol. 2-acyl-glycerophospho-ethanolamine acyltransferase (n-C16:1), encoded by WP_073995730.1.
- 2-Acyl-sn-glycero-3-phosphoethanolamine (n-C18:0) + ATP + Octadecanoate (n-C18:0) => AMP + Phosphatidylethanolamine (dioctadecanoyl, n-C18:0) + Diphosphate in the cytosol. 2-acyl-glycerophospho-ethanolamine acyltransferase (n-C18:0) (EC 2.3.1.40), encoded by WP_073995730.1.
- 2-Acyl-sn-glycero-3-phosphoethanolamine (n-C18:1) + ATP + Octadecenoate (n-C18:1) => AMP + Phosphatidylethanolamine (dioctadec-11-enoyl, n-C18:1) + Diphosphate in the cytosol. 2-acyl-glycerophospho-ethanolamine acyltransferase (n-C18:1), encoded by WP_073995730.1.
- 2-Acyl-sn-glycero-3-phosphoglycerol (n-C12:0) + ATP + Dodecanoate (n-C12:0) => AMP + Phosphatidylglycerol (didodecanoyl, n-C12:0) + Diphosphate in the cytosol. 2-acyl-glycerophospho-glycerol acyltransferase (n-C12:0), encoded by WP_073995730.1.
- 2-Acyl-sn-glycero-3-phosphoglycerol (n-C14:0) + ATP + Tetradecanoate (n-C14:0) => AMP + Phosphatidylglycerol (ditetradecanoyl, n-C14:0) + Diphosphate in the cytosol. 2-acyl-glycerophospho-glycerol acyltransferase (n-C14:0), encoded by WP_073995730.1.
- 2-Acyl-sn-glycero-3-phosphoglycerol (n-C14:1) + ATP + Tetradecenoate (n-C14:1) => AMP + Phosphatidylglycerol (ditetradec-7-enoyl, n-C14:1) + Diphosphate in the cytosol. 2-acyl-glycerophospho-glycerol acyltransferase (n-C14:1), encoded by WP_073995730.1.
- 2-Acyl-sn-glycero-3-phosphoglycerol (n-C16:0) + ATP + Hexadecanoate (n-C16:0) => AMP + Phosphatidylglycerol (dihexadecanoyl, n-C16:0) + Diphosphate in the cytosol. 2-acyl-glycerophospho-glycerol acyltransferase (n-C16:0), encoded by WP_073995730.1.
- 2-Acyl-sn-glycero-3-phosphoglycerol (n-C16:1) + ATP + Hexadecenoate (n-C16:1) => AMP + Phosphatidylglycerol (dihexadec-9-enoyl, n-C16:1) + Diphosphate in the cytosol. 2-acyl-glycerophospho-glycerol acyltransferase (n-C16:1), encoded by WP_073995730.1.
- 2-Acyl-sn-glycero-3-phosphoglycerol (n-C18:0) + ATP + Octadecanoate (n-C18:0) => AMP + Phosphatidylglycerol (dioctadecanoyl, n-C18:0) + Diphosphate in the cytosol. 2-acyl-glycerophospho-glycerol acyltransferase (n-C18:0), encoded by WP_073995730.1.
- 2-Acyl-sn-glycero-3-phosphoglycerol (n-C18:1) + ATP + Octadecenoate (n-C18:1) => AMP + Phosphatidylglycerol (dioctadec-11-enoyl, n-C18:1) + Diphosphate in the cytosol. 2-acyl-glycerophospho-glycerol acyltransferase (n-C18:1), encoded by WP_073995730.1.
- 1,2-Diacyl-sn-glycerol (dihexadecanoyl, n-C16:0) + ATP => ADP + H+ + 1,2-dihexadecanoyl-sn-glycerol 3-phosphate in the cytosol. Diacylglycerol kinase (n-C16:0) (EC 2.7.1.107), no gene assigned.
- CTP + H+ + 1,2-dihexadecanoyl-sn-glycerol 3-phosphate => CDP-1,2-dihexadecanoylglycerol + Diphosphate in the cytosol. CDP-diacylglycerol synthetase (n-C16:0) (EC 2.7.7.41), encoded by WP_084789847.1.
- CDP-1,2-dihexadecanoylglycerol + Glycerol 3-phosphate => CMP + H+ + Phosphatidylglycerophosphate (dihexadecanoyl, n-C16:0) in the cytosol. Phosphatidylglycerol synthase (n-C16:0) (EC 2.7.8.5), encoded by WP_073996180.1.
- Sn-Glycero-3-phosphoethanolamine + H2O => Ethanolamine + Glycerol 3-phosphate + H+ in the cytosol. Glycerophosphodiester phosphodiesterase (Glycerophosphoethanolamine) (EC 3.1.4.46), encoded by WP_073996847.1 or WP_084789967.1.
- Glycerol 3-phosphate + NAD+ <=> Dihydroxyacetone phosphate + H+ + NADH in the cytosol. Glycerol-3-phosphate dehydrogenase (NAD) (EC 1.1.1.94), encoded by WP_073995875.1 or WP_073996753.1.
- Glycerophosphoglycerol + H2O => Glycerol + Glycerol 3-phosphate + H+ in the cytosol. Glycerophosphodiester phosphodiesterase (Glycerophosphoglycerol) (EC 3.1.4.46), encoded by WP_073996847.1.
- H2O + Phosphatidylglycerophosphate (dihexadecanoyl, n-C16:0) => Phosphatidylglycerol (dihexadecanoyl, n-C16:0) + Phosphate in the periplasm. Phosphatidylglycerol phosphate phosphatase (periplasm, n-C16:0) (EC 3.1.3.27), no gene assigned.
- 2 Phosphatidylglycerol (dihexadecanoyl, n-C16:0) <=> Cardiolipin (tetrahexadecanoyl, n-C16:0) + Glycerol in the periplasm. Cardiolipin synthase (periplasmic, n-C16:0), encoded by WP_073996635.1.
- Cardiolipin (tetrahexadecanoyl, n-C16:0) + H2O => H+ + 1,2-dihexadecanoyl-sn-glycerol 3-phosphate + Phosphatidylglycerol (dihexadecanoyl, n-C16:0) in the periplasm. Cardiolipin hydrolase (periplasm, n-C16:0), no gene assigned.
- H2O + 1,2-dihexadecanoyl-sn-glycerol 3-phosphate => 1,2-Diacyl-sn-glycerol (dihexadecanoyl, n-C16:0) + Phosphate in the periplasm. Phosphatidate phosphatase (periplasmic, n-C16:0) (EC 3.1.3.4), no gene assigned.
- H2O + Phosphatidylglycerol (dihexadecanoyl, n-C16:0) => 2-Acyl-sn-glycero-3-phosphoglycerol (n-C16:0) + H+ + Hexadecanoate (n-C16:0) in the periplasm. Phospholipase A1 (phosphatidylglycerol, n-C16:0) (periplasm), no gene assigned.
- H2O + Phosphatidylethanolamine (didodecanoyl, n-C12:0) => 2-Acyl-sn-glycero-3-phosphoethanolamine (n-C12:0) + Dodecanoate (n-C12:0) + H+ in the periplasm. Phospholipase A1 (phosphatidylethanolamine, n-C12:0) (periplasm), no gene assigned.
- H2O + Phosphatidylethanolamine (ditetradecanoyl, n-C14:0) => 2-Acyl-sn-glycero-3-phosphoethanolamine (n-C14:0) + H+ + Tetradecanoate (n-C14:0) in the periplasm. Phospholipase A1 (phosphatidylethanolamine, n-C14:0) (periplasm), no gene assigned.
- H2O + Phosphatidylethanolamine (ditetradec-7-enoyl, n-C14:1) => 2-Acyl-sn-glycero-3-phosphoethanolamine (n-C14:1) + H+ + Tetradecenoate (n-C14:1) in the periplasm. Phospholipase A1 (phosphatidylethanolamine, n-C14:1) (periplasm), no gene assigned.
- H2O + Phosphatidylethanolamine (dihexadecanoyl, n-C16:0) => 2-Acyl-sn-glycero-3-phosphoethanolamine (n-C16:0) + H+ + Hexadecanoate (n-C16:0) in the periplasm. Phospholipase A1 (phosphatidylethanolamine, n-C16:0) (periplasm) (EC 3.1.1.32), no gene assigned.
- H2O + Phosphatidylethanolamine (dihexadec-9enoyl, n-C16:1) => 2-Acyl-sn-glycero-3-phosphoethanolamine (n-C16:1) + H+ + Hexadecenoate (n-C16:1) in the periplasm. Phospholipase A1 (phosphatidylethanolamine, n-C16:1) (periplasm), no gene assigned.
- H2O + Phosphatidylethanolamine (dioctadecanoyl, n-C18:0) => 2-Acyl-sn-glycero-3-phosphoethanolamine (n-C18:0) + H+ + Octadecanoate (n-C18:0) in the periplasm. Phospholipase A1 (phosphatidylethanolamine, n-C18:0) (periplasm) (EC 3.1.1.32), no gene assigned.
- H2O + Phosphatidylethanolamine (dioctadec-11-enoyl, n-C18:1) => 2-Acyl-sn-glycero-3-phosphoethanolamine (n-C18:1) + H+ + Octadecenoate (n-C18:1) in the periplasm. Phospholipase A1 (phosphatidylethanolamine, n-C18:1) (periplasm), no gene assigned.
- H2O + Phosphatidylglycerol (didodecanoyl, n-C12:0) => 2-Acyl-sn-glycero-3-phosphoglycerol (n-C12:0) + Dodecanoate (n-C12:0) + H+ in the periplasm. Phospholipase A1 (phosphatidylglycerol, n-C12:0) (periplasm), no gene assigned.
- H2O + Phosphatidylglycerol (ditetradecanoyl, n-C14:0) => 2-Acyl-sn-glycero-3-phosphoglycerol (n-C14:0) + H+ + Tetradecanoate (n-C14:0) in the periplasm. Phospholipase A1 (phosphatidylglycerol, n-C14:0) (periplasm), no gene assigned.
- H2O + Phosphatidylglycerol (ditetradec-7-enoyl, n-C14:1) => 2-Acyl-sn-glycero-3-phosphoglycerol (n-C14:1) + H+ + Tetradecenoate (n-C14:1) in the periplasm. Phospholipase A1 (phosphatidylglycerol, n-C14:1) (periplasm), no gene assigned.
- H2O + Phosphatidylglycerol (dihexadec-9-enoyl, n-C16:1) => 2-Acyl-sn-glycero-3-phosphoglycerol (n-C16:1) + H+ + Hexadecenoate (n-C16:1) in the periplasm. Phospholipase A1 (phosphatidylglycerol, n-C16:1) (periplasm), no gene assigned.
- H2O + Phosphatidylglycerol (dioctadecanoyl, n-C18:0) => 2-Acyl-sn-glycero-3-phosphoglycerol (n-C18:0) + H+ + Octadecanoate (n-C18:0) in the periplasm. Phospholipase A1 (phosphatidylglycerol, n-C18:0) (periplasm), no gene assigned.
- H2O + Phosphatidylglycerol (dioctadec-11-enoyl, n-C18:1) => 2-Acyl-sn-glycero-3-phosphoglycerol (n-C18:1) + H+ + Octadecenoate (n-C18:1) in the periplasm. Phospholipase A1 (phosphatidylglycerol, n-C18:1) (periplasm), no gene assigned.
- 5 H+ + 3 NADH + Sulfite => 3 H2O + Hydrogen sulfide + 3 NAD+ in the cytosol. Sulfite reductase, no gene assigned.

Subsystem: Glycerophospholipid metabolism